Organism: Allobranchiibius huperziae. Proteins placed by automatic annotation (unreviewed entries).

Member: purine-nucleoside phosphorylase (EC 2.4.2.1). Genes: HNR15_000623 (A0A853DG41)
  a purine D-ribonucleoside + phosphate = a purine nucleobase + alpha-D-ribose 1-phosphate [RHEA:19805]
Member: purine-nucleoside phosphorylase (EC 2.4.2.1). Genes: HNR15_002432 (A0A853DHP3)
  a purine 2'-deoxy-D-ribonucleoside + phosphate = a purine nucleobase + 2-deoxy-alpha-D-ribose 1-phosphate [RHEA:36431]

Pathway: purine nucleoside salvage (purine metabolism) in Allobranchiibius huperziae.
